Organism: Lingula anatina. Proteins placed by automatic annotation (unreviewed entries).

Sub-pathway: acetoacetate and fumarate from L-phenylalanine
Step 1 of 6: phenylalanine 4-monooxygenase (EC 1.14.16.1). Genes: LOC106163209 (A0A1S3ID41)
  (6R)-L-erythro-5,6,7,8-tetrahydrobiopterin + L-phenylalanine + O2 = (4aS,6R)-4a-hydroxy-L-erythro-5,6,7,8-tetrahydrobiopterin + L-tyrosine [RHEA:20273]
Step 2 of 6: tyrosine transaminase (EC 2.6.1.5); aromatic-amino-acid transaminase (EC 2.6.1.57). Genes: LOC106160540 (A0A2R2MNP8)
  L-tyrosine + 2-oxoglutarate = 3-(4-hydroxyphenyl)pyruvate + L-glutamate [RHEA:15093]
Step 5 of 6: maleylacetoacetate isomerase (EC 5.2.1.2). Genes: LOC106172347 (A0A1S3JEY5)
  4-maleylacetoacetate = 4-fumarylacetoacetate [RHEA:14817]
Step 5 of 6: maleylacetoacetate isomerase (EC 5.2.1.2); glutathione transferase (EC 2.5.1.18). Genes: LOC106172362 (A0A1S3JDJ1)
  4-maleylacetoacetate = 4-fumarylacetoacetate [RHEA:14817]
  RX + glutathione = an S-substituted glutathione + a halide anion + H(+) [RHEA:16437]
Step 6 of 6: fumarylacetoacetase (EC 3.7.1.2). Genes: LOC106169926 (A0A1S3J5C8)
  4-fumarylacetoacetate + H2O = acetoacetate + fumarate + H(+) [RHEA:10244]

Not placed at a step:
Other members. Genes: LOC106151060 (A0A1S3H295), LOC106164689 (A0A1S3IIU1)

Pathway: L-phenylalanine degradation (amino-acid degradation) in Lingula anatina.
